Organism: Vaccinium macrocarpon
Source: MapMan bin assignment (PLAZA 5.0)

Genes assigned to this bin (9):
vmacro13461, vmacro03990, vmacro22657, vmacro00197, vmacro03991, vmacro06829, vmacro14078, vmacro18225, vmacro18226

MapMan bin: Protein homeostasis > proteolysis > metallopeptidase activities > M10-class metalloprotease (Matrixin)
Identifier: 19.4.5.3
Parent bin: Protein homeostasis > proteolysis > metallopeptidase activities
